Organism: Beta vulgaris
Source: MapMan bin assignment (PLAZA 5.0)

Genes assigned to this bin (2):
- EL10Ac3g05662
- EL10Ac9g22772

MapMan bin: Cellular respiration > oxidative phosphorylation > cytochrome c > CCM cytochrome c maturation system (system I) > CcmABC complex > ATP-binding component CcmA
Identifier: 2.4.4.2.1.1
Parent bin: Cellular respiration > oxidative phosphorylation > cytochrome c > CCM cytochrome c maturation system (system I) > CcmABC complex
